Oxalate degradation in Methylorubrum populi BJ001

Class: Metabolic intermediate degradation. Proteins placed by automatic annotation (unreviewed entries).

Sub-pathway: CO(2) and formate from oxalate
Step 1 of 2: formyl-CoA transferase (EC 2.8.3.16). Genes: frc (Mpop_1146, B1ZBX5), frc (Mpop_1157, B1ZBY6)
  formyl-CoA + oxalate = oxalyl-CoA + formate [RHEA:16545]
